Organism: Chionoecetes opilio. Proteins placed by automatic annotation (unreviewed entries).

Other members. Genes: Bre1_1 (GWK47_024977, A0A8J4XKP1), Fsn (GWK47_019996, A0A8J4XRN0), MIB2 (GWK47_020106, A0A8J4XTJ2), rnf146_1 (GWK47_014866, A0A8J4XVL0), Ube4b_1 (GWK47_017002, A0A8J4XW72), Fbxo32 (GWK47_023199, A0A8J4XWF2), Nedd4_1 (GWK47_008938, A0A8J4XXB4), KLHL10 (GWK47_019110, A0A8J4XZ72), rnf146_0 (GWK47_014865, A0A8J4XZR5), KEAP1 (GWK47_000841, A0A8J4Y4Z4), Ubr3_0 (GWK47_042518, A0A8J4Y920), KLHL18 (GWK47_047386, A0A8J4YC06), syvn1 (GWK47_004581, A0A8J4YCZ8), cblb (GWK47_044951, A0A8J4YDF9), siah1_1 (GWK47_050684, A0A8J4YDJ3), UBE4A (GWK47_036330, A0A8J4YEH4), UBA1_0 (GWK47_035270, A0A8J4YIA0), Prkn_2 (GWK47_034482, A0A8J4YIA1), Rnf185 (GWK47_032326, A0A8J4YIV9), kel (GWK47_031118, A0A8J4YL71), CRBN (GWK47_032396, A0A8J4YQA8), smurf2 (GWK47_037657, A0A8J4YSF2), mahj_0 (GWK47_029549, A0A8J4YXZ6), Ubr2 (GWK47_030943, A0A8J4Z164), HERC2_4 (GWK47_018231, A0A8J5CGP1), Anapc5_1 (GWK47_045265, A0A8J5CHP4), Hakai (GWK47_020521, A0A8J5CIB6), Ube4b_0 (GWK47_017005, A0A8J5CJB7), IPP (GWK47_018018, A0A8J5CJK4), UBR2_1 (GWK47_030941, A0A8J5CQT2), DTX2 (GWK47_050361, A0A8J5CSX8), dx (GWK47_050362, A0A8J5CTR4), MIB1 (GWK47_045174, A0A8J5CUE2), HECTD1 (GWK47_040742, A0A8J5CXI2), rnf2-a (GWK47_043289, A0A8J5CYP8), Hectd1 (GWK47_040740, A0A8J5D0T1), PO21_6 (GWK47_031839, A0A8J5D1Y9), UBA1_1 (GWK47_004452, A0A8J5D2B5), LTN1_1 (GWK47_031840, A0A8J5D445), UBR2_0 (GWK47_030939, A0A8J5D4H5), GAN (GWK47_030587, A0A8J5D557), TRIP12 (GWK47_025717, A0A8J8WAY2), klhl12_0 (GWK47_025896, A0A8J8WFD9), SH3RF3_1 (GWK47_026741, A0A8J8WMT2)

Pathway: protein ubiquitination (protein modification) in Chionoecetes opilio.
